Chitin degradation in Klebsiella michiganensis KCTC 1686

Class: Glycan degradation. Proteins placed by automatic annotation (unreviewed entries).

Member: chitin disaccharide deacetylase (EC 3.5.1.105). Genes: chbG (KOX_18220, A0A0H3H7S4)
  N,N'-diacetylchitobiose + H2O = N-acetyl-beta-D-glucosaminyl-(1->4)-D-glucosamine + acetate [RHEA:27469]
  diacetylchitobiose-6'-phosphate + H2O = N'-monoacetylchitobiose-6'-phosphate + acetate [RHEA:35083]
